One subsystem of EMBL GEMs Clostridium cavendishii DSM 21758, a genome-scale metabolic model of Clostridium cavendishii DSM 21758: 10 reactions and 14 genes.
The model file names no subsystems; reactions are grouped by the subsystem or pathway that their identifiers have in BiGG, VMH, KEGG or MetaCyc, so a group may be only a fragment of its pathway.

reaction | equation | compartment | EC | gene rule | PMID
Phosphoribosylpyrophosphate synthetase | ATP + Alpha-D-Ribose 5-phosphate <=> AMP + H+ + 5-Phospho-alpha-D-ribose 1-diphosphate | cytosol | 2.7.6.1 | WP_072989682.1 or WP_072991480.1 or WP_072993970.1 | -
ATP phosphoribosyltransferase | ATP + 5-Phospho-alpha-D-ribose 1-diphosphate => Diphosphate + 1-(5-Phosphoribosyl)-ATP | cytosol | 2.4.2.17 | WP_072985580.1 | -
Phosphoribosyl-ATP pyrophosphatase | H2O + 1-(5-Phosphoribosyl)-ATP => H+ + Diphosphate + 1-(5-Phosphoribosyl)-AMP | cytosol | 3.6.1.31 | WP_072985587.1 or WP_084108367.1 | -
Phosphoribosyl-AMP cyclohydrolase | H2O + 1-(5-Phosphoribosyl)-AMP => 1-(5-Phosphoribosyl)-5-[(5-phosphoribosylamino)methylideneamino]imidazole-4-carboxamide | cytosol | 3.5.4.19 | WP_084108367.1 | -
1-(5-phosphoribosyl)-5-[(5-phosphoribosylamino)methylideneamino)imidazole-4-carboxamide isomerase | 1-(5-Phosphoribosyl)-5-[(5-phosphoribosylamino)methylideneamino]imidazole-4-carboxamide <=> 5-[(5-phospho-1-deoxyribulos-1-ylamino)methylideneamino]-1-(5-phosphoribosyl)imidazole-4-carboxamide | cytosol | 5.3.1.16 | WP_072985585.1 | -
Imidazole-glycerol-3-phosphate synthase | L-Glutamine + 5-[(5-phospho-1-deoxyribulos-1-ylamino)methylideneamino]-1-(5-phosphoribosyl)imidazole-4-carboxamide => 5-Amino-1-(5-Phospho-D-ribosyl)imidazole-4-carboxamide + D-erythro-1-(Imidazol-4-yl)glycerol 3-phosphate + L-Glutamate + H+ | cytosol | 4.1.3.- | WP_072985584.1 and WP_072985586.1 | -
Imidazoleglycerol-phosphate dehydratase | D-erythro-1-(Imidazol-4-yl)glycerol 3-phosphate => H2O + 3-(Imidazol-4-yl)-2-oxopropyl phosphate | cytosol | 4.2.1.19 | WP_072985583.1 | -
Histidinol-phosphate transaminase | L-Glutamate + 3-(Imidazol-4-yl)-2-oxopropyl phosphate => 2-Oxoglutarate + L-Histidinol phosphate | cytosol | 2.6.1.9 | WP_072985582.1 | -
Histidinol-phosphatase | H2O + L-Histidinol phosphate => L-Histidinol + Phosphate | cytosol | 3.1.3.15 | WP_072985399.1 or WP_072991498.1 | -
Histidinol dehydrogenase | H2O + L-Histidinol + 2 Nicotinamide adenine dinucleotide => 3 H+ + L-Histidine + 2 Nicotinamide adenine dinucleotide - reduced | cytosol | 1.1.1.23 | WP_072985581.1 | -

Subsystem: Histidine metabolism